Biosynthesis of various antibiotics - Pyramidobacter piscolens
KEGG pathway ppio00998
Organism: Pyramidobacter piscolens (Prokaryotes > Bacteria > Synergistota > Pyramidobacter)
Derived from the reference map by orthology, which does not show that the pathway is active here.
Class: Metabolism > Biosynthesis of other secondary metabolites

## Reactions
* Anthraniloyl-CoA => 2-Methylquinolin-4-ol. Anthraniloyl-CoA + 2 Malonyl-CoA <=> 2-Methylquinolin-4-ol + 3 CO2 + 3 CoA (R12049, EC 2.3.1.-). Catalysed by acyl carrier protein: acpP (CE91St28_18410).
* N-[(2S)-2-Amino-2-carboxyethyl]-L-glutamate => L-2,3-Diaminopropanoate. N-[(2S)-2-Amino-2-carboxyethyl]-L-glutamate + NAD+ + H2O <=> 2-Oxoglutarate + L-2,3-Diaminopropanoate + NADH + H+ (R11655, EC 1.5.1.51). Catalysed by N-[(2S)-2-amino-2-carboxyethyl]-L-glutamate dehydrogenase: ocd2 (CE91St28_22640).
